Type V secretion system in Dechloromonas denitrificans G6

Genome GCF_020510645.1 (Betaproteobacteria); 3 of 4 orthologous groups present.

- FhaC, Two-partner (type Vb) secretion system  protein, HlyB/FhaC/ShlB/HecB family (COG2831): KI615_RS03270 (WP_226472262.1, 525 aa), KI615_RS09930 (WP_226473116.1, 526 aa)
- TamB, Autotransporter translocation and assembly protein TamB (COG2911): KI615_RS03445 (WP_226472294.1, 1220 aa)
- Hia, Type Vc autotransporter adhesin, Ata/Hia family (COG5295): KI615_RS05555 (WP_226473299.1, 696 aa)
Not found in this genome: EstA (COG5571)
